# Fatty Acid Oxidation (Butanoate) (SMP0372588)

Organism: Escherichia coli (strain SMS-3-5 / SECEC)
Category: Metabolite Pathway / Metabolic
Propagated by homology from SMP0001033

## Summary
Fatty acid oxidation is also known as beta-oxidation. Fatty acids are an important energy source because they are anhydrous and can be reduced. Fatty acids are good sources of energy as they yield more energy than carbohydrates. The fatty acid oxidation pathway degrades fatty acids into acetyl-CoA under anaerobic and aerobic conditions. Enzymes of this pathway can process short and long chain fatty acids. The first step in the pathway is the conversion of acyl-CoA to enoyl-CoA. The pathway continues in a cycle, each turn removing two carbon atoms from the input acyl-CoA to produce acetyl-CoA. Each turn also produces NADH.

## Reactions among these elements
1. Acetoacetyl-CoA => Coenzyme A + Acetyl-CoA; catalysed by acetyl-CoA acetyltransferase
2. Acetoacetyl-CoA + Coenzyme A <=> 2 Acetyl-CoA; catalysed by acetyl-CoA acetyltransferase, Acetyl-CoA acetyltransferase
3. Butyryl-CoA + an oxidized electron-transfer flavoprotein  + Hydrogen Ion => Crotonoyl-CoA + Reduced electron-transfer flavoprotein

## Proteins
Carnitinyl-CoA dehydratase; Acetyl-CoA acetyltransferase

## Genes in the diagram
caiD, entE, atoB

## Compounds and other labels in the diagram
3-Hydroxybutyryl-CoA; Acetoacetyl-CoA; Acetyl-CoA; Adenosine monophosphate; Adenosine triphosphate; an oxidized electron-transfer flavoprotein ; Butyric acid; Butyryl-CoA; Coenzyme A; Crotonoyl-CoA; enterobactin; Hydrogen Ion; NAD; NADH; Reduced electron-transfer flavoprotein; Water